EMBL GEMs Nocardia niigatensis NBRC 100131: Alternate Carbon Metabolism
Organism: Nocardia niigatensis NBRC 100131
93 reactions and 90 genes.
The model file names no subsystems; reactions are grouped by the subsystem or pathway that their identifiers have in BiGG, VMH, KEGG or MetaCyc, so a group may be only a fragment of its pathway.

- (S)-Propane-1,2-diol [extracellular space] <-> (S)-Propane-1,2-diol [cytosol]. S-Propane-1,2-diol facilitated transport, no gene assigned.
- 3-hydroxycinnamic acid + H+ + Nicotinamide adenine dinucleotide - reduced + O2 -> 2,3-dihydroxicinnamic acid + H2O + Nicotinamide adenine dinucleotide in the cytosol. 3-hydroxycinnamate hydroxylase (EC 1.14.13.127), encoded by WP_040857296.1.
- 2,3-dihydroxicinnamic acid + O2 -> H+ + 2-hydroxy-6-ketononatrienedioate in the cytosol. 2,3-dihydroxycinnamate 1,2-dioxygenase (EC 1.13.11.16), no gene assigned.
- H2O + 2-hydroxy-6-ketononatrienedioate -> Fumarate + H+ + 2-Oxopent-4-enoate in the cytosol. 2-hydroxy-6-ketononotrienedioate hydrolase (EC 3.7.1.14), encoded by WP_040854406.1.
- H2O + 2-Oxopent-4-enoate -> 4-Hydroxy-2-oxopentanoate in the cytosol. 2-oxopent-4-enoate hydratase (EC 4.2.1.80), encoded by WP_040857298.1 or WP_051152794.1.
- 4-Hydroxy-2-oxopentanoate -> Acetaldehyde + Pyruvate in the cytosol. 4-hydroxy-2-oxopentanoate aldolase (EC 4.1.3.39), encoded by WP_040857302.1 or WP_085996660.1.
- Acetaldehyde + H2O + Nicotinamide adenine dinucleotide -> Acetate + 2 H+ + Nicotinamide adenine dinucleotide - reduced in the cytosol. Aldehyde dehydrogenase (acetaldehyde, NAD) (EC 1.2.1.5), encoded by WP_040855779.1 or WP_040857707.1 or WP_040862396.1 or WP_040862518.1 or WP_040863110.1 or WP_083868807.1 or (WP_040855779.1 and WP_040856278.1).
- Acetaldehyde + H2O + Nicotinamide adenine dinucleotide phosphate -> Acetate + 2 H+ + Nicotinamide adenine dinucleotide phosphate - reduced in the cytosol. Aldehyde dehydrogenase (acetaldehyde, NADP) (EC 1.2.1.5), encoded by WP_040857707.1.
- Methylisocitrate <-> Pyruvate + Succinate in the cytosol. Methylisocitrate lyase (EC 4.1.3.30), encoded by WP_040862448.1 or WP_040863004.1.
- Propanoyl-CoA + Succinate -> Propionate (n-C3:0) + Succinyl-CoA in the cytosol. Propanoyl-CoA: succinate CoA-transferase (EC 2.8.3.1), encoded by WP_040863130.1.
- ATP + Coenzyme A + Propionate (n-C3:0) -> ADP + Phosphate + Propanoyl-CoA in the cytosol. Acetate-CoA ligase (ADP-forming) (EC 6.2.1.13), encoded by WP_040861732.1.
- H2O + Oxaloacetate + Propanoyl-CoA -> 2-Methylcitrate + Coenzyme A + H+ in the cytosol. 2-methylcitrate synthase (EC 2.3.3.5), no gene assigned.
- 2-Methylcitrate -> Cis-2-Methylaconitate + H2O in the cytosol. 2-methylcitrate dehydratase (EC 4.2.1.79), encoded by WP_040863003.1.
- Cis-2-Methylaconitate + H2O <-> Methylisocitrate in the cytosol. 2-methylisocitrate dehydratase (EC 4.2.1.99), encoded by WP_040858905.1 or WP_040863621.1.
- Succinyl-CoA -> (S)-Methylmalonyl-CoA in the cytosol. Methylmalonyl-CoA mutase, encoded by WP_040855986.1.
- (R)-Methylmalonyl-CoA <-> (S)-Methylmalonyl-CoA in the cytosol. Methylmalonyl-CoA epimerase (EC 5.1.99.1), encoded by WP_040863638.1 or WP_051152557.1.
- Succinyl-CoA -> (R)-Methylmalonyl-CoA in the cytosol. Methylmalonyl-CoA mutase (EC 5.4.99.2), encoded by WP_040855986.1 or (WP_040863860.1 and WP_040863861.1).
- 3-(3-hydroxy-phenyl)propionate + H+ + Nicotinamide adenine dinucleotide - reduced + O2 -> 3-(2,3-Dihydroxyphenyl)propanoate + H2O + Nicotinamide adenine dinucleotide in the cytosol. 3-(3-hydroxy-phenyl)propionate hydroxylase (EC 1.14.13.127), encoded by WP_040857296.1.
- 3-(2,3-Dihydroxyphenyl)propanoate + O2 -> H+ + 2-Hydroxy-6-oxonona-2,4-diene-1,9-dioate in the cytosol. 2,3-dihydroxypheylpropionate 1,2-dioxygenase (EC 1.13.11.16), no gene assigned.
- H2O + 2-Hydroxy-6-oxonona-2,4-diene-1,9-dioate -> H+ + 2-Oxopent-4-enoate + Succinate in the cytosol. 2-hydroxy-6-ketonona-2,4-dienedioic acid hydrolase (EC 3.7.1.14), encoded by WP_040854406.1.
- 5-Dehydro-D-gluconate + H+ + Nicotinamide adenine dinucleotide phosphate - reduced <-> D-Gluconate + Nicotinamide adenine dinucleotide phosphate in the cytosol. 5-dehydro-D-gluconate reductase (EC 1.1.1.69), encoded by WP_040863537.1.
- ATP + D-Gluconate -> 6-Phospho-D-gluconate + ADP + H+ in the cytosol. Gluconokinase (EC 2.7.1.12), encoded by WP_040862928.1.
- N-Acetylneuraminate -> N-Acetyl-D-mannosamine + Pyruvate in the cytosol. N-Acetylneuraminate lyase (EC 4.1.3.3), no gene assigned.
- N-Acetyl-D-mannosamine + ATP -> N-Acetyl-D-mannosamine 6-phosphate + ADP + H+ in the cytosol. N-acetyl-D-mannosamine kinase (EC 2.7.1.60), no gene assigned.
- N-Acetyl-D-mannosamine 6-phosphate <-> N-Acetyl-D-glucosamine 6-phosphate in the cytosol. N-acetylmannosamine 6-phosphate epimerase (EC 5.1.3.9), no gene assigned.
- N-Acetyl-D-glucosamine 6-phosphate + H2O -> Acetate + D-Glucosamine 6-phosphate in the cytosol. N-acetylglucosamine-6-phosphate deacetylase (EC 3.5.1.25), encoded by WP_040860366.1.
- D-Glucosamine 6-phosphate + H2O -> D-Fructose 6-phosphate + Ammonium in the cytosol. Glucosamine-6-phosphate deaminase (EC 3.5.99.6), encoded by WP_040858353.1 or WP_083869110.1.
- D-Mannose 6-phosphate <-> D-Fructose 6-phosphate in the cytosol. Mannose-6-phosphate isomerase (EC 5.3.1.8), encoded by WP_051152652.1 or WP_083868802.1.
- Nicotinamide adenine dinucleotide + D-Sorbitol 6-phosphate <-> D-Fructose 6-phosphate + H+ + Nicotinamide adenine dinucleotide - reduced in the cytosol. Sorbitol-6-phosphate dehydrogenase (EC 1.1.1.140), encoded by WP_040856510.1.
- Methanol + Nicotinamide adenine dinucleotide <-> Formaldehyde + H+ + Nicotinamide adenine dinucleotide - reduced in the cytosol. Alcohol dehydrogenase (methanol) (EC 1.1.1.244), no gene assigned.
- Nicotinamide adenine dinucleotide + Butanol <-> Butanal + H+ + Nicotinamide adenine dinucleotide - reduced in the cytosol. Alcohol dehydrogenase (butanol) (EC 1.1.1, 1.1.1.-), encoded by WP_040857858.1.
- Butanal + H2O + Nicotinamide adenine dinucleotide -> Butyrate (n-C4:0) + 2 H+ + Nicotinamide adenine dinucleotide - reduced in the cytosol. Aldehyde dehydrogenase (butanal, NAD), encoded by WP_040862396.1.
- H2O + Nicotinamide adenine dinucleotide + Phenylacetaldehyde <-> 2 H+ + Nicotinamide adenine dinucleotide - reduced + Phenylacetic acid in the cytosol. Aldehyde dehydrogenase (phenylacetaldehyde, NAD) (EC 1.2.1.5), encoded by WP_040858797.1.
- ATP + Coenzyme A + Phenylacetic acid -> AMP + Phenylacetyl-CoA + Diphosphate in the cytosol. Phenylacetate-CoA ligase (EC 6.2.1.30), no gene assigned.
- H+ + Nicotinamide adenine dinucleotide phosphate - reduced + O2 + Phenylacetyl-CoA -> H2O + Nicotinamide adenine dinucleotide phosphate + Ring 1,2-epoxyphenylacetyl-CoA in the cytosol. Ring 1,2-phenylacetyl-CoA epoxidase (NADPH), no gene assigned.
- Ring 1,2-epoxyphenylacetyl-CoA <-> 2-oxepin-2(3H)-ylideneacetyl-CoA in the cytosol. Ring 1,2-epoxyphenylacetyl-CoA isomerase (oxepin-CoA forming), encoded by WP_051153078.1.
- 2-oxepin-2(3H)-ylideneacetyl-CoA + 2 H2O + Nicotinamide adenine dinucleotide phosphate -> 3-oxo-5,6-dehydrosuberyl-CoA + 2 H+ + Nicotinamide adenine dinucleotide phosphate - reduced in the cytosol. Oxepin-CoA hydrolase/ 3-oxo-5,6-dehydrosuberyl-CoA semialdehyde dehydrogenase (NADP+), encoded by WP_040861734.1.
- 3-oxo-5,6-dehydrosuberyl-CoA + Coenzyme A -> 2,3-dehydroadipyl-CoA + Acetyl-CoA in the cytosol. 3-oxo-5,6-dehydrosuberyl-CoA thiolase (EC 2.3.1.223), encoded by WP_040861292.1 and WP_051153078.1.
- 2,3-dehydroadipyl-CoA + H2O <-> (3S)-3-Hydroxyadipyl-CoA in the cytosol. 2,3-dehydroadipyl-CoA hydratase (EC 4.2.1.17), encoded by WP_083868816.1.
- (3S)-3-Hydroxyadipyl-CoA + Nicotinamide adenine dinucleotide <-> H+ + Nicotinamide adenine dinucleotide - reduced + 3-Oxoadipyl-CoA in the cytosol. 3-hydroxyadipyl-CoA dehydrogenase (NAD+) (EC 1.1.1.35), no gene assigned.
- H2O + Nicotinamide adenine dinucleotide phosphate + Propanal -> 2 H+ + Nicotinamide adenine dinucleotide phosphate - reduced + Propionate (n-C3:0) in the cytosol. Aldehyde dehydrogenase (propanal, NADP), encoded by WP_040857707.1.
- L-Arabinose <-> L-Ribulose in the cytosol. L-arabinose isomerase (EC 5.3.1.4), no gene assigned.
- ATP + L-Ribulose -> ADP + H+ + L-Ribulose 5-phosphate in the cytosol. L-ribulokinase (L-ribulose) (EC 2.7.1.16), encoded by WP_040860168.1.
- L-Ribulose 5-phosphate <-> D-Xylulose 5-phosphate in the cytosol. L-ribulose-phosphate 4-epimerase (EC 5.1.3.4), encoded by WP_051153388.1.
- L-Arginine + H2O -> L-Citrulline + Ammonium in the cytosol. Arginine deiminase (EC 3.5.3.6), encoded by WP_040857968.1 or WP_051152746.1.
- H2O + 6pgg c -> D-Glucose 6-phosphate + D-Glucose in the cytosol. 6-phospho-beta-glucosidase, encoded by WP_040855812.1.
- D-Glucose 1-phosphate <-> D-Glucose 6-phosphate in the cytosol. Phosphoglucomutase (EC 5.4.2.5), encoded by WP_040860018.1 or WP_040860950.1.
- D-Glucose 6-phosphate + UDPglucose -> H+ + Alpha,alpha'-Trehalose 6-phosphate + UDP in the cytosol. Alpha,alpha-trehalose-phosphate synthase (UDP-forming) (EC 2.4.1.15), encoded by WP_051151589.1.
- H2O + Alpha,alpha'-Trehalose 6-phosphate -> Phosphate + Trehalose in the cytosol. Trehalose-phosphatase (EC 3.1.3.12), encoded by WP_040854334.1.
- Trehalose <-> Maltose in the cytosol. Maltose trehalose isomerase (EC 5.4.99.16), no gene assigned.
- H2O + Cyclic diguanosine monophosphate -> H+ + 5-Phosphoguanylyl(3->5)guanosine in the cytosol. 3,5-cyclic-nucleotide phosphodiesterase, encoded by WP_040856886.1 or WP_040861575.1 or WP_040862914.1 or WP_051152760.1 or WP_083868550.1.
- D-tartrate -> H2O + Oxaloacetate in the cytosol. D(-)-tartrate dehydratase (EC 4.2.1.81), encoded by WP_051151836.1.
- L-Fucose <-> L-fuculose in the cytosol. L-fucose isomerase (EC 5.3.1.3), encoded by WP_040860169.1.
- ATP + L-fuculose -> ADP + L-Fuculose 1-phosphate + H+ in the cytosol. L-fuculokinase (EC 2.7.1.51), no gene assigned.
- L-Fuculose 1-phosphate <-> Dihydroxyacetone phosphate + L-Lactaldehyde in the cytosol. L-fuculose 1-phosphate aldolase (EC 4.1.2.17), encoded by WP_051153388.1.
- D-Tagatose 1,6-biphosphate <-> Dihydroxyacetone phosphate + Glyceraldehyde 3-phosphate in the cytosol. Tagatose-bisphosphate aldolase (EC 4.1.2.40), no gene assigned.
- H2O + L-Lactaldehyde + Nicotinamide adenine dinucleotide -> 2 H+ + L-Lactate + Nicotinamide adenine dinucleotide - reduced in the cytosol. Lactaldehyde dehydrogenase (EC 1.2.1.22), encoded by WP_040857707.1 or WP_040857858.1 or WP_040862396.1 or WP_083869566.1.
- Formyl-CoA + Oxalate <-> Formate + Oxalyl-CoA in the cytosol. Formyl-CoA Transferase (EC 2.8.3.16), encoded by WP_040858885.1 or WP_040861078.1.
- ATP + D-Fructose 1-phosphate -> ADP + D-Fructose 1,6-bisphosphate + H+ in the cytosol. Fructose-1-phosphate kinase (EC 2.7.1.56), encoded by WP_040860653.1.
- L-Galactonate + Nicotinamide adenine dinucleotide -> H+ + Nicotinamide adenine dinucleotide - reduced + D-Tagaturonate in the cytosol. L-galactonate oxidoreductase (EC 1.1.1.), encoded by WP_040860164.1.
- D-Galacturonate <-> D-Tagaturonate in the cytosol. Glucuronate isomerase (D-galacturonate) (EC 5.3.1.12), no gene assigned.
- ATP + D-Galactose <-> ADP + Alpha-D-Galactose 1-phosphate + H+ in the cytosol. Galactokinase (EC 2.7.1.6), encoded by WP_083869173.1.
- Alpha-D-Galactose 1-phosphate + UDPglucose <-> D-Glucose 1-phosphate + UDPgalactose in the cytosol. UDPglucose--hexose-1-phosphate uridylyltransferase (EC 2.7.7.12), no gene assigned.
- UDPglucose <-> UDPgalactose in the cytosol. UDPglucose 4-epimerase (EC 5.1.3.2), encoded by WP_040857131.1 or WP_040857174.1 or WP_040859073.1 or WP_040861877.1 or WP_040862080.1 or WP_040862550.1.
- Galactitol 1-phosphate + Nicotinamide adenine dinucleotide <-> H+ + Nicotinamide adenine dinucleotide - reduced + D-Tagatose 6-phosphate in the cytosol. Galactitol-1-phosphate dehydrogenase (EC 1.1.1.251, 1.1.1.), encoded by WP_040860164.1.
- ATP + D-Tagatose 6-phosphate -> ADP + H+ + D-Tagatose 1,6-biphosphate in the cytosol. Phosphofructokinase (EC 2.7.1.56), encoded by WP_040862168.1.
- ATP + Glycerol -> ADP + Glycerol 3-phosphate + H+ in the cytosol. Glycerol kinase (EC 2.7.1.30), encoded by WP_040860436.1 or WP_040860438.1.
- ATP + D-Fructose -> ADP + D-Fructose 6-phosphate + H+ in the cytosol. Hexokinase (D-fructose:ATP) (EC 2.7.1.4), encoded by WP_085996760.1.
- Hydroxypyruvate <-> 2-Hydroxy-3-oxopropanoate in the cytosol. Hydroxypyruvate isomerase (EC 5.3.1.22), encoded by WP_040858256.1.
- 2-Hydroxy-3-oxopropanoate + H+ + Nicotinamide adenine dinucleotide - reduced <-> (R)-Glycerate + Nicotinamide adenine dinucleotide in the cytosol. Tartronate semialdehyde reductase (EC 1.1.1.60), encoded by WP_040854124.1.
- H+ + Hydroxypyruvate + Nicotinamide adenine dinucleotide - reduced -> (R)-Glycerate + Nicotinamide adenine dinucleotide in the cytosol. Hydroxypyruvate reductase (NADH) (EC 1.1.1.81), encoded by WP_040863641.1.
- H+ + Hydroxypyruvate + Nicotinamide adenine dinucleotide phosphate - reduced -> (R)-Glycerate + Nicotinamide adenine dinucleotide phosphate in the cytosol. Hydroxypyruvate reductase (NADPH) (EC 1.1.1.81), encoded by WP_040863641.1.
- H2O + Lactose -> D-Galactose + D-Glucose in the periplasm. B-galactosidase (EC 3.2.1.23), no gene assigned.
- D-Malate + Nicotinamide adenine dinucleotide -> CO2 + Nicotinamide adenine dinucleotide - reduced + Pyruvate in the cytosol. Malate decarboxylating oxidoreductase (decarboxylating) (EC 1.1.1.83), encoded by WP_040857052.1.
- H2O + Maltoheptaose -> D-Glucose + Maltohexaose in the cytosol. Maltodextrin glucosidase (maltoheptaose) (EC 3.2.1.20), encoded by WP_040860479.1.
- H2O + Maltohexaose -> D-Glucose + Maltopentaose in the cytosol. Maltodextrin glucosidase (maltohexaose) (EC 3.2.1.20), encoded by WP_040860479.1.
- H2O + Maltopentaose -> D-Glucose + Maltotetraose in the cytosol. Maltodextrin glucosidase (maltopentaose) (EC 3.2.1.74), encoded by WP_040860479.1.
- H2O + Maltotetraose -> D-Glucose + Maltotriose in the cytosol. Maltodextrin glucosidase (maltotetraose), encoded by WP_040860479.1.
- H2O + Maltotriose -> D-Glucose + Maltose in the cytosol. Maltodextrin glucosidase (maltotriose) (EC 3.2.1.20), encoded by WP_040860479.1.
- 2-Phosphoglycolate + H2O -> Glycolate + Phosphate in the cytosol. Phosphoglycolate phosphatase (EC 3.1.3.18), encoded by WP_083869266.1 or WP_085996790.1.
- Glycolate + Ubiquinone-8 -> Glyoxylate + Ubiquinol-8 in the cytosol. Glycolate oxidase, encoded by WP_051151681.1.
- Glycolate + Menaquinone 8 -> Glyoxylate + Menaquinol 8 in the cytosol. Glycolate oxidase, encoded by WP_051151681.1.
- 2-Demethylmenaquinone 8 + Glycolate -> 2-Demethylmenaquinol 8 + Glyoxylate in the cytosol. Glycolate oxidase, encoded by WP_051151681.1.
- D-Mannose 1-phosphate <-> D-Mannose 6-phosphate in the cytosol. Phosphomannomutase (EC 5.4.2.8), encoded by WP_040855507.1 or WP_040855752.1 or WP_040861039.1.
- H2O + D-Mannose 6-phosphate -> D-Mannose + Phosphate in the cytosol. Mannose 6-phosphate phosphatase, encoded by WP_040863402.1.
- ATP + D-Mannose -> ADP + H+ + D-Mannose 6-phosphate in the cytosol. Hexokinase (D-mannose:ATP) (EC 2.7.1.7), encoded by WP_085996760.1.
- 2-Deoxy-D-ribose 1-phosphate <-> 2-Deoxy-D-ribose 5-phosphate in the cytosol. Phosphopentomutase 2 (deoxyribose) (EC 5.4.2.7), no gene assigned.
- 2-Deoxy-D-ribose 5-phosphate -> Acetaldehyde + Glyceraldehyde 3-phosphate in the cytosol. Deoxyribose-phosphate aldolase (EC 4.1.2.4), encoded by WP_051152919.1.
- ATP + D-Ribose -> ADP + H+ + Alpha-D-Ribose 5-phosphate in the cytosol. Ribokinase (EC 2.7.1.15), encoded by WP_040854244.1 or WP_040860141.1.
- 2-Oxoglutarate + O2 + Taurine -> Aminoacetaldehyde + CO2 + H+ + Sulfite + Succinate in the cytosol. Taurine dioxygenase (EC 1.14.11.17), encoded by WP_040863012.1 or WP_040863876.1 or WP_051151925.1.
- (S)-3-Methyl-2-oxopentanoate + Coenzyme A + Ferredoxin (oxidized form 4:2) <-> CO2 + H+ + 2-Methylbutanoyl-CoA + Ferredoxin (reduced form 4:2) in the cytosol. 3-methyl-2-oxopentanoate dehydrogenase (ferredoxin), no gene assigned.
- D-Xylose <-> D-Xylulose in the cytosol. Xylose isomerase (EC 5.3.1.5), no gene assigned.
- ATP + D-Xylulose -> ADP + H+ + D-Xylulose 5-phosphate in the cytosol. Xylulokinase (EC 2.7.1.17), encoded by WP_040860165.1.

Genes: WP_040857296.1, WP_040863537.1, WP_040861732.1, WP_040860366.1, WP_040857858.1, WP_040858797.1, WP_040855779.1, WP_040857707.1, WP_040862396.1, WP_040862518.1, WP_040863110.1, WP_083868807.1, WP_040856278.1, WP_040857968.1, WP_051152746.1, WP_040855812.1, WP_040856886.1, WP_040861575.1, WP_040862914.1, WP_051152760.1, WP_083868550.1, WP_083868816.1, WP_051152919.1, WP_051151836.1, WP_040860169.1, WP_051153388.1, WP_040858885.1, WP_040861078.1, WP_040860653.1, WP_040858353.1, WP_083869110.1, WP_040860164.1, WP_083869173.1, WP_051151681.1, WP_040860436.1, WP_040860438.1, WP_040862928.1, WP_085996760.1, WP_040854406.1, WP_040857302.1, WP_085996660.1, WP_040858256.1, WP_040863641.1, WP_083869566.1, WP_040857052.1, WP_051152652.1, WP_083868802.1, WP_040863003.1, WP_040862448.1, WP_040863004.1, WP_040858905.1, WP_040863621.1, WP_040860479.1, WP_040863638.1, WP_051152557.1, WP_040855986.1, WP_040863860.1, WP_040863861.1, WP_040863402.1, WP_040857298.1, WP_051152794.1, WP_040861734.1, WP_040861292.1, WP_051153078.1, WP_040862168.1, WP_083869266.1, WP_085996790.1, WP_040860018.1, WP_040860950.1, WP_040855507.1, WP_040855752.1, WP_040861039.1, WP_040863130.1, WP_040854244.1, WP_040860141.1, WP_040860168.1, WP_040856510.1, WP_040863012.1, WP_040863876.1, WP_051151925.1, WP_040854334.1, WP_051151589.1, WP_040854124.1, WP_040857131.1, WP_040857174.1, WP_040859073.1, WP_040861877.1, WP_040862080.1, WP_040862550.1, WP_040860165.1